D-alanine biosynthesis in Prauserella sediminis

Class: Amino-acid biosynthesis. Proteins placed by automatic annotation (unreviewed entries).

Sub-pathway: D-alanine from L-alanine
Step 1 of 1: alanine racemase (EC 5.1.1.1). Genes: FB384_000999 (A0A839XQ96)
  L-alanine = D-alanine [RHEA:20249]
